Organism: Rattus norvegicus (translated from human by orthology)

Regulation collected from pathway and interaction resources:
E2f4 regulates transcription of [this gene product] [HTRIdb; PMID 17531812]

Target: Ift46
Identifier: Q6AXQ9
Protein name: Intraflagellar transport protein 46 homolog